EMBL GEMs Dictyoglomus thermophilum H 6 12 H 6 12 ATCC 35947: Inorganic Ion Transport and Metabolism
Organism: Dictyoglomus thermophilum H 6 12 H 6 12 ATCC 35947
16 reactions and 9 genes.
The model file names no subsystems; reactions are grouped by the subsystem or pathway that their identifiers have in BiGG, VMH, KEGG or MetaCyc, so a group may be only a fragment of its pathway.

1. Hydrogen sulfide oxidation
   Hydrogen sulfide + 2 O2 → 2 H+ + Sulfate  (cytosol)

2. Magnesium (Mg+2) ABC transporter (ubtake, periplasm), EC 3.6.3.2
   ATP [cytosol] + H2O [cytosol] + Magnesium [periplasm] → ADP [cytosol] + H+ [cytosol] + Magnesium [cytosol] + Phosphate [cytosol]
   Genes: WP_012548270.1 or WP_012548724.1

3. Manganese (Mn+2) transport out via proton antiport (periplasm)
   Mn2+ [cytosol] + H+ [periplasm] → H+ [cytosol] + Mn2+ [periplasm]
   Genes: WP_012547852.1

4. Sodium proton antiporter (H:NA is 1.5) (periplasm)
   2 Sodium [cytosol] + 3 H+ [periplasm] → 3 H+ [cytosol] + 2 Sodium [periplasm]

5. Ammonia reversible transport (periplasm)
   Ammonium [periplasm] ⇌ Ammonium [cytosol]
   Genes: none (spontaneous)

6. O2 transport via diffusion (periplasm)
   O2 [periplasm] ⇌ O2 [cytosol]
   Genes: none (spontaneous)

7. Phosphate transport via ABC system (uptake, periplasm), EC 3.6.3.27
   ATP [cytosol] + H2O [cytosol] + Phosphate [periplasm] → ADP [cytosol] + H+ [cytosol] + 2 Phosphate [cytosol]
   Genes: WP_012547024.1 and WP_012547466.1 and WP_012547660.1 and WP_012548012.1

8. Cobalt (Co+2) transport out via proton antiport (periplasm)
   Co2+ [cytosol] + H+ [periplasm] → H+ [cytosol] + Co2+ [periplasm]
   Genes: WP_012547852.1

9. Cobalt transport in via permease (no H+)
   Co2+ [periplasm] → Co2+ [cytosol]

10. Iron (II) transport via ABC system (periplasm)
   ATP [cytosol] + H2O [cytosol] + Fe2+ [periplasm] → ADP [cytosol] + Fe2+ [cytosol] + H+ [cytosol] + Phosphate [cytosol]
   Genes: WP_012547025.1 or WP_012548294.1

11. Iron (Fe+2) transport out via proton antiport (periplasm)
   Fe2+ [cytosol] + H+ [periplasm] → H+ [cytosol] + Fe2+ [periplasm]
   Genes: WP_012547852.1

12. Ferroxidase, EC 1.16.3.1
   4 Fe2+ + 4 H+ + O2 → 4 Fe3+ + 2 H2O  (periplasm)

13. Nickle (Ni+2) transport out via proton antiport (periplasm)
   Nickel [cytosol] + H+ [periplasm] → H+ [cytosol] + Nickel [periplasm]
   Genes: WP_012547852.1

14. Nickel (+2) transport in via permease (no H+)
   Nickel [periplasm] → Nickel [cytosol]

15. Zinc (Zn+2) transport out via proton antiport (periplasm)
   Zinc [cytosol] + H+ [periplasm] → H+ [cytosol] + Zinc [periplasm]
   Genes: WP_012547852.1

16. Zinc transport in via permease (no H+)
   Zinc [periplasm] → Zinc [cytosol]

Genes: WP_012547852.1, WP_012547025.1, WP_012548294.1, WP_012548270.1, WP_012548724.1, WP_012547024.1, WP_012547466.1, WP_012547660.1, WP_012548012.1